A KEGG organism pathway
Organism: Glutamicibacter mysorens (Prokaryotes > Bacteria > Actinomycetota > Glutamicibacter)
Projected from a reference pathway through KEGG orthologs, so not all of it need apply to this organism.

## Reactions
  1,2-Diacyl-sn-glycerol => Phosphatidate. ATP + 1,2-Diacyl-sn-glycerol <=> ADP + Phosphatidate (R02240, EC 2.7.1.107). Catalysed by diacylglycerol kinase (ATP): XH9_14920.
  sn-Glycero-3-phosphocholine => sn-Glycerol 3-phosphate + Choline. sn-Glycero-3-phosphocholine + H2O <=> Choline + sn-Glycerol 3-phosphate (R01030, EC 3.1.4.46). Catalysed by glycerophosphoryl diester phosphodiesterase: XH9_06445, XH9_07695, XH9_08315, XH9_09930.
  sn-Glycerol 3-phosphate <=> Glycerone phosphate. sn-Glycerol 3-phosphate + NAD+ <=> Glycerone phosphate + NADH + H+ (R00842, EC 1.1.1.94). Catalysed by glycerol-3-phosphate dehydrogenase (NAD(P)+): XH9_01535.
  1-Acyl-sn-glycerol 3-phosphate => Phosphatidate. Phosphatidate + CoA <=> 1-Acyl-sn-glycerol 3-phosphate + Acyl-CoA (R02241, EC 2.3.1.51). Catalysed by 1-acyl-sn-glycerol-3-phosphate acyltransferase: XH9_02710, XH9_15900.
  sn-Glycerol 3-phosphate <=> Glycerone phosphate. sn-Glycerol 3-phosphate + NADP+ <=> Glycerone phosphate + NADPH + H+ (R00844, EC 1.1.1.94). Catalysed by glycerol-3-phosphate dehydrogenase (NAD(P)+): XH9_01535.
  sn-Glycerol 3-phosphate <=> Glycerone phosphate. sn-Glycerol 3-phosphate + FAD <=> Glycerone phosphate + FADH2 (R00848, EC 1.1.5.3). Catalysed by glycerol-3-phosphate dehydrogenase: XH9_00130.
  sn-Glycerol 3-phosphate => CDP-glycerol. CTP + sn-Glycerol 3-phosphate <=> Diphosphate + CDP-glycerol (R00856, EC 2.7.7.39). Catalysed by glycerol-3-phosphate cytidylyltransferase: XH9_01450.
  sn-Glycero-3-phosphoethanolamine => Ethanolamine + sn-Glycerol 3-phosphate. sn-Glycero-3-phosphoethanolamine + H2O <=> Ethanolamine + sn-Glycerol 3-phosphate (R01470, EC 3.1.4.46). Catalysed by glycerophosphoryl diester phosphodiesterase: XH9_06445, XH9_07695, XH9_08315, XH9_09930.
  CDP-diacylglycerol => Phosphatidylglycerophosphate. CDP-diacylglycerol + sn-Glycerol 3-phosphate <=> CMP + Phosphatidylglycerophosphate (R01801, EC 2.7.8.5). Catalysed by CDP-diacylglycerol---glycerol-3-phosphate 3-phosphatidyltransferase: pgsA (XH9_03215).
  CDP-diacylglycerol + Phosphatidylglycerol => Cardiolipin. Phosphatidylglycerol + CDP-diacylglycerol <=> Cardiolipin + CMP (R02030, EC 2.7.8.41). Catalysed by cardiolipin synthase (CMP-forming): XH9_14485.
  Phosphatidylglycerol => Cardiolipin. 2 Phosphatidylglycerol <=> Cardiolipin + Glycerol (R07390, EC 2.7.8.-). Catalysed by cardiolipin synthase A/B: cls (XH9_12945).

This pathway is Glycerophospholipid metabolism - Glutamicibacter mysorens.
KEGG pathway gmy00564
Class: Metabolism > Lipid metabolism
